Organism: Populus trichocarpa
Source: PlantRegMap
Method: promoter scan with the factor's binding motif, no further support

Genes with the motif in their promoter (248):
Potri.004G188400, Potri.015G097300, Potri.018G075900, Potri.010G018400, Potri.005G235500, Potri.019G056000, Potri.T060600, Potri.012G003200, Potri.005G049200, Potri.001G441200, Potri.001G177100, Potri.001G159600, Potri.003G055600, Potri.001G290700, Potri.008G119300, Potri.017G010800, Potri.T062100, Potri.004G197800, Potri.008G088800, Potri.T181800, Potri.004G204900, Potri.011G153500, Potri.017G115100, Potri.005G171200, Potri.T120300,
Potri.011G105000, Potri.005G101100, Potri.001G101100, Potri.008G085500, Potri.010G137400, Potri.017G008100, Potri.003G109000, Potri.005G218800, Potri.011G151700, Potri.007G146900, Potri.003G006900, Potri.001G090900, Potri.005G140400, Potri.002G225900, Potri.002G224700, Potri.013G080500, Potri.002G202800, Potri.010G150400, Potri.018G081200, Potri.001G300400, Potri.002G049700, Potri.011G125700, Potri.018G063700, Potri.017G150100, Potri.T092800,
Potri.T124900, Potri.003G157800, Potri.008G102600, Potri.005G038700, Potri.014G182400, Potri.008G023200, Potri.T118800, Potri.013G111400, Potri.009G034500, Potri.005G089700, Potri.017G049200, Potri.007G113400, Potri.006G199000, Potri.002G015600, Potri.018G041200, Potri.009G124000, Potri.010G071400, Potri.010G166800, Potri.006G262300, Potri.011G028500, Potri.001G227400, Potri.012G072400, Potri.012G045200, Potri.014G122000, Potri.017G029700,
Potri.019G046100, Potri.017G142100, Potri.018G125100, Potri.008G120500, Potri.010G083000, Potri.007G110100, Potri.003G205100, Potri.005G258000, Potri.016G135700, Potri.006G037800, Potri.011G140500, Potri.004G054100, Potri.006G165200, Potri.008G143800, Potri.001G136000, Potri.008G175200, Potri.004G101100, Potri.003G049400, Potri.013G082800, Potri.007G048400, Potri.010G209900, Potri.001G104800, Potri.005G204500, Potri.005G158800, Potri.019G022900,
Potri.002G009400, Potri.005G104400, Potri.001G034900, Potri.008G012400, Potri.004G141700, Potri.001G102700, Potri.018G050500, Potri.T001300, Potri.012G011300, Potri.019G023600, Potri.T129600, Potri.019G113800, Potri.006G178700, Potri.016G056600, Potri.010G004200, Potri.009G017900, Potri.008G062300, Potri.001G067500, Potri.009G110100, Potri.010G017900, Potri.004G036000, Potri.002G167200, Potri.003G143000, Potri.007G088200, Potri.010G190000,
Potri.001G400800, Potri.012G041900, Potri.T128500, Potri.T031000, Potri.003G101600, Potri.004G069100, Potri.007G143100, Potri.001G253700, Potri.001G403100, Potri.016G128100, Potri.001G178400, Potri.009G162000, Potri.001G045600, Potri.002G214800, Potri.012G036200, Potri.001G469200, Potri.001G046100, Potri.016G093600, Potri.001G046400, Potri.001G122400, Potri.002G060200, Potri.002G101000, Potri.012G016300, Potri.005G103600, Potri.009G033900,
Potri.001G050000, Potri.014G133200, Potri.009G117800, Potri.008G108500, Potri.002G183100, Potri.001G244600, Potri.001G402400, Potri.017G055800, Potri.002G102200, Potri.002G199700, Potri.001G441500, Potri.012G066200, Potri.002G234700, Potri.010G073300, Potri.013G031700, Potri.011G049900, Potri.007G122600, Potri.019G107300, Potri.001G388600, Potri.004G231400, Potri.006G203400, Potri.019G083700, Potri.001G434700, Potri.T097400, Potri.008G185700,
Potri.004G103000, Potri.T023000, Potri.005G197200, Potri.001G249400, Potri.007G082100, Potri.009G021600, Potri.001G098500, Potri.001G178500, Potri.011G089300, Potri.001G366400, Potri.003G083400, Potri.016G115600, Potri.019G044900, Potri.016G130200, Potri.002G107400, Potri.009G055400, Potri.010G150500, Potri.008G036200, Potri.005G181900, Potri.018G024600, Potri.012G016400, Potri.001G279300, Potri.005G247700, Potri.012G011700, Potri.002G147900,
Potri.002G147600, Potri.018G021000, Potri.018G003300, Potri.010G017600, Potri.016G115800, Potri.005G085400, Potri.017G125100, Potri.003G144900, Potri.005G060800, Potri.006G110000, Potri.010G093200, Potri.011G014000, Potri.004G036200, Potri.005G032400, Potri.003G022900, Potri.014G081300, Potri.003G204500, Potri.011G100100, Potri.001G025000, Potri.014G105000, Potri.003G169800, Potri.011G075300, Potri.010G018300, Potri.006G053200, Potri.012G096100,
Potri.008G130000, Potri.001G406100, Potri.010G140100, Potri.015G078800, Potri.007G044000, Potri.002G240900, Potri.007G005500, Potri.001G157900, Potri.012G048700, Potri.T014400, Potri.015G119600, Potri.017G151900, Potri.012G009200, Potri.017G083300, Potri.014G020900, Potri.006G087900, Potri.012G054000, Potri.005G228100, Potri.001G115500, Potri.013G080300, Potri.012G138800, Potri.010G145800, Potri.001G184100

Regulon: Potri.018G049700 targets
